Tetrahydrofolate interconversion in Trichinella spiralis

Class: One-carbon metabolism. Proteins placed by automatic annotation (unreviewed entries).

Member: methenyltetrahydrofolate cyclohydrolase (EC 3.5.4.9); formate--tetrahydrofolate ligase (EC 6.3.4.3). Genes: MTHFD1 (T01_3029, A0A0V1BZV8)
  (6R)-5,10-methenyltetrahydrofolate + H2O = (6R)-10-formyltetrahydrofolate + H(+) [RHEA:23700]
  (6S)-5,6,7,8-tetrahydrofolate + formate + ATP = (6R)-10-formyltetrahydrofolate + ADP + phosphate [RHEA:20221]
Other members. Genes: mel-32 (T01_9882, A0A0V1AMV0), C06A8.1 (T01_1550, A0A0V1BEV7), mel-32 (T01_4505, A0A0V1BGS5)
